Nitrotoluene degradation - Halomonas campaniensis
KEGG pathway hcs00633
Organism: Halomonas campaniensis (Prokaryotes > Bacteria > other Gammaproteobacteria > Halomonas)
Projected from a reference pathway through KEGG orthologs, so not all of it need apply to this organism.
Class: Metabolism > Xenobiotics biodegradation and metabolism

[Reactions]
* Trinitrotoluene => 4-Hydroxylamino-2,6-dinitrotoluene. Trinitrotoluene + 2 NADPH + 2 H+ <=> 4-Hydroxylamino-2,6-dinitrotoluene + 2 NADP+ + H2O (R08014, EC 1.-.-.-). Catalysed by N-ethylmaleimide reductase: FF32_03795.
* Trinitrotoluene => 4-Hydroxylamino-2,6-dinitrotoluene. Trinitrotoluene + 2 NADH + 2 H+ <=> 4-Hydroxylamino-2,6-dinitrotoluene + 2 NAD+ + H2O (R08017, EC 1.-.-.-). Catalysed by N-ethylmaleimide reductase: FF32_03795.
* Trinitrotoluene => 2-Hydroxylamino-4,6-dinitrotoluene. Trinitrotoluene + 2 NADH + 2 H+ <=> 2-Hydroxylamino-4,6-dinitrotoluene + 2 NAD+ + H2O (R08042, EC 1.-.-.-). Catalysed by N-ethylmaleimide reductase: FF32_03795.
